MapMan bin: Nucleotide metabolism > purines > salvage pathway
Species: Oryza alta
Database: MapMan bin assignment (PLAZA 5.0)
Identifier: 6.1.3
Parent bin: Nucleotide metabolism > purines
Child terms with annotated genes: Nucleotide metabolism > purines > salvage pathway > adenine phosphoribosyltransferase (10); Nucleotide metabolism > purines > salvage pathway > hypoxanthine/guanine phosphoribosyltransferase (2); Nucleotide metabolism > purines > salvage pathway > adenosine kinase (4)

Nucleotide metabolism > purines > salvage pathway > adenine phosphoribosyltransferase (10):
- GWHGAZTO002422
- GWHGAZTO091410
- GWHGAZTO067509
- GWHGAZTO015650
- GWHGAZTO019492
- GWHGAZTO080028
- GWHGAZTO030336
- GWHGAZTO043841
- GWHGAZTO071137
- GWHGAZTO015678

Nucleotide metabolism > purines > salvage pathway > hypoxanthine/guanine phosphoribosyltransferase (2):
- GWHGAZTO033056
- GWHGAZTO082086

Nucleotide metabolism > purines > salvage pathway > adenosine kinase (4):
GWHGAZTO019588, GWHGAZTO030498, GWHGAZTO071260, GWHGAZTO080155
